One subsystem of ecModel (Yeast-Species-GEMs, ec_Kluyveromyces_lactis_GEM), a genome-scale metabolic model of Kluyveromyces lactis: 3 reactions and 2 genes.

1. squalene epoxidase (NAD), EC 1.14.14.17
   H+ + NADH + oxygen + squalene => (S)-2,3-epoxysqualene + H2O + NAD  (endoplasmic reticulum)
   Genes: ERG1

2. squalene epoxidase (NADP), EC 1.14.14.17
   H+ + NADPH + oxygen + squalene => (S)-2,3-epoxysqualene + H2O + NADP(+)  (endoplasmic reticulum)
   Genes: ERG1

3. squalene synthase, EC 2.5.1.21
   2 farnesyl diphosphate + H+ + NADPH => 2 diphosphate + NADP(+) + squalene  (cytoplasm)
   Genes: ERG9

Genes: ERG1, ERG9

Subsystem: Sesquiterpenoid and triterpenoid biosynthesis